Organism: Klebsiella pneumoniae subsp. pneumoniae HS11286. Proteins placed by automatic annotation (unreviewed entries).

Sub-pathway: 7,8-dihydroneopterin triphosphate from GTP
Step 1 of 1: GTP cyclohydrolase I (EC 3.5.4.16). Genes: folE (KPHS_36540, A0A0H3GVG9)
  GTP + H2O = 7,8-dihydroneopterin 3'-triphosphate + formate + H(+) [RHEA:17473]

Pathway: 7,8-dihydroneopterin triphosphate biosynthesis (cofactor biosynthesis) in Klebsiella pneumoniae subsp. pneumoniae HS11286.
